Riboflavin/FAD biosynthesis in Thermosipho africanus TCF52B

Genome GCF_000021285.1 (Thermotogota); 7 of 12 orthologous groups present.

- ribA, GTP cyclohydrolase II (COG0807; EC 3.5.4.25): THA_RS01300 (WP_012579451.1, 374 aa)
- RibD1, Diaminohydroxyphosphoribosylaminopyrimidine deaminase (COG0117; EC 3.5.4.26): THA_RS01310 (WP_012579453.1, 343 aa)
- RibD2, 5-amino-6-(5-phosphoribosylamino)uracil reductase (COG1985; EC 1.1.1.193): THA_RS01310 (WP_012579453.1, 343 aa)
- RibB, 3,4-dihydroxy-2-butanone 4-phosphate synthase (COG0108; EC 4.1.99.12): THA_RS01300 (WP_012579451.1, 374 aa)
- RibE, 6,7-dimethyl-8-ribityllumazine synthase (COG0054; EC 2.5.1.78): THA_RS01295 (WP_193330475.1, 157 aa)
- RibC, Riboflavin synthase (COG0307; EC 2.5.1.9): THA_RS01305 (WP_012579452.1, 179 aa)
- RibF1, FAD synthase (COG0196; EC 2.7.7.2): THA_RS03000 (WP_012579663.1, 289 aa)
Not found in this genome: gch3 (COG2429), ArfB (COG1402), RibCA (COG1731), RifK (COG1339), RibL (COG0615)
